2508289.5 (emmamglass/ProbioticsAndWomensHealth): Starch and sucrose metabolism
Organism: Pandoraea commovens
12 reactions and 15 genes.
The model file names no subsystems; reactions are grouped by the subsystem or pathway that their identifiers have in BiGG, VMH, KEGG or MetaCyc, so a group may be only a fragment of its pathway.
Identifiers like lxy:O159_27230 are KEGG genes, often of other species, which seem to stand in for this genome's matching genes.

1. D-Glucoside glucohydrolase (rxn06403_c), EC 3.2.1.21
   D-Glucoside + H2O ⇌ ROH + D-Glucose  (cytosol)
   Genes: lxy:O159_27230 or pspu:NA29_08075 or noa:BKM31_32915

2. Alpha,Alpha-Trehalase (Vacuolar) (rxn30442_c), EC 3.2.1.28
   TRHL + H2O ⇌ 2 D-Glucose  (cytosol)
   Genes: pfg:AB870_03355

3. Cellobiose Glucohydrolase (rxn33580_c), EC 3.2.1.21
   CELB + H2O ⇌ 2 beta-D-Glucose  (cytosol)
   Genes: lxy:O159_27230 or pspu:NA29_08075 or noa:BKM31_32915

4. Cellobiose:Phosphate Alpha-D-Glucosyltransferase (rxn15098_c), EC 2.4.1.20
   Glucose-1-phosphate + beta-D-Glucose → beta-Cellobiose + Phosphate  (cytosol)
   Genes: pkc:PKB_5472 or zmp:Zymop_0646

5. Udp-Glucuronate Decarboxylase (rxn32978_c), EC 4.1.1.35
   UDPglucuronate + H+ → UDP-xylose + CO2  (cytosol)
   Genes: bav:BAV1250

6. Ctp:Alpha-D-Glucose-1-Phosphate Cytidylyltransferase (rxn00702_c), EC 2.7.7.33
   CTP + Glucose-1-phosphate ⇌ CDP-glucose + PPi  (cytosol)
   Genes: aqs:DKK66_10215

7. maltose glucohydrolase (rxn32595_c), EC 3.2.1.20
   Maltose + H2O ⇌ 2 ALPHA-D-GLUCOSE  (cytosol)
   Genes: dco:SAMEA4475696_1400

8. R06088 (rxn28256_c), EC 3.2.1.20, 3.2.1.26, 3.2.1.48
   H2O + Sucrose ⇌ ALPHA-D-GLUCOSE + FRUCTOSE  (cytosol)
   Genes: dco:SAMEA4475696_1400

9. Hexokinase (rxn38344_c), EC 2.7.1.1, 2.7.1.4
   FRUCTOSE + ATP ⇌ ADP + H+ + 6-O-phosphonato-beta-D-fructofuranose  (cytosol)
   Genes: micg:GJV80_01630 or pspu:NA29_22700

10. Udpglucose:D-Glucose-6-Phosphate 1-Alpha-D-Glucosyltransferase, Nucleus (rxn35505_c), EC 2.4.1.15
   UDP-glucose + 6-O-phosphonato-alpha-D-glucopyranose ⇌ UDP + Trehalose 6-phosphate  (cytosol)
   Genes: pspu:NA29_14720

11. R06228 (rxn38812_c), EC 3.1.3.12
   Trehalose 6-phosphate + H2O ⇌ Phosphate + TRHL  (cytosol)
   Genes: nfa:NFA_4460 or pox:MB84_18155

12. UDP glucuronic epimerase (rxn38824_c), EC 5.1.3.6
   UDPglucuronate ⇌ UDPgalacturonate  (cytosol)
   Genes: deo:CAY53_10930

Genes: pfg:AB870_03355, nfa:NFA_4460, pox:MB84_18155, lxy:O159_27230, pspu:NA29_08075, noa:BKM31_32915, micg:GJV80_01630, pspu:NA29_22700, pkc:PKB_5472, zmp:Zymop_0646, bav:BAV1250, aqs:DKK66_10215, dco:SAMEA4475696_1400, pspu:NA29_14720, deo:CAY53_10930